L-phenylalanine biosynthesis in Rhizobium metallidurans

Class: Amino-acid biosynthesis. Proteins placed by automatic annotation (unreviewed entries).

Sub-pathway: phenylpyruvate from prephenate
Step 1 of 1: prephenate dehydratase (EC 4.2.1.51). Genes: GGQ67_002908 (A0A7W6CX25)
  prephenate + H(+) = 3-phenylpyruvate + CO2 + H2O [RHEA:21648]
